DTDP-L-rhamnose biosynthesis in Modestobacter italicus

Class: Carbohydrate biosynthesis. Proteins placed by automatic annotation (unreviewed entries).

Other members. Genes: rfbD (MODMU_4705, I4F373)
